MapMan bin: RNA biosynthesis > RNA polymerase II-dependent transcription > transcription elongation > PAF1C transcription initiation and elongation complex > component ELF7/PAF1
Species: Beta vulgaris
Database: MapMan bin assignment (PLAZA 5.0)
Identifier: 15.3.5.1.1
Parent bin: RNA biosynthesis > RNA polymerase II-dependent transcription > transcription elongation > PAF1C transcription initiation and elongation complex

Genes assigned to this bin (1):
- EL10Ac9g21206
